Nucleotides in Brackiella oedipodis DSM 13743
Subsystem of EMBL GEMs Brackiella oedipodis DSM 13743, a genome-scale metabolic model of Brackiella oedipodis DSM 13743. It holds 3 reactions and 3 genes.
The model file names no subsystems; reactions are grouped by the subsystem or pathway that their identifiers have in BiGG, VMH, KEGG or MetaCyc, so a group may be only a fragment of its pathway.

1. Adenylate kinase
   CMP + CTP <=> 2 CDP  (cytosol)
   Genes: WP_028357817.1

2. Adenylate kinase
   CTP + DCMP <=> CDP + DCDP  (cytosol)
   Genes: WP_028357817.1

3. Sulfate adenylyltransferase, EC 2.7.7.4
   ATP + H+ + Sulfate => Adenosine 5'-phosphosulfate + Diphosphate  (cytosol)
   Genes: WP_028357439.1 and WP_028357440.1

Genes: WP_028357817.1, WP_028357439.1, WP_028357440.1